Phosphatidylethanolamine biosynthesis in Tindallia californiensis

Class: Phospholipid metabolism. Proteins placed by automatic annotation (unreviewed entries).

Other members. Genes: SAMN05192546_102249 (A0A1H3K6S2)
